Organism: Maribacter spongiicola. Proteins placed by automatic annotation (unreviewed entries).

Sub-pathway: (S)-malate from fumarate
Step 1 of 1: fumarate hydratase (EC 4.2.1.2). Genes: fumC (CLV90_1942, A0A4R7K339)
  (S)-malate = fumarate + H2O [RHEA:12460]

Sub-pathway: oxaloacetate from (S)-malate (quinone route)
Step 1 of 1: malate dehydrogenase (quinone) (EC 1.1.5.4). Genes: mqo (CLV90_3291, A0A4R7JRJ5)
  (S)-malate + a quinone = a quinol + oxaloacetate [RHEA:46012]

Sub-pathway: isocitrate from oxaloacetate
Step 1 of 2: citrate synthase (unknown stereospecificity) (EC 2.3.3.16); citrate (Si)-synthase (EC 2.3.3.1). Genes: CLV90_1163 (A0A4R7K8R9)
  oxaloacetate + acetyl-CoA + H2O = citrate + CoA + H(+) [RHEA:16845]
Step 2 of 2: aconitate hydratase (EC 4.2.1.3). Genes: CLV90_1653 (A0A4R7K890)
  citrate = D-threo-isocitrate [RHEA:10336]

Sub-pathway: succinate from succinyl-CoA (ligase route)
Step 1 of 1: succinate--CoA ligase (ADP-forming) (EC 6.2.1.5); succinate--CoA ligase (GDP-forming) (EC 6.2.1.4). Genes: sucD (CLV90_2219, A0A4R7K3B3), sucC (CLV90_1551, A0A4R7K809)
  succinate + ATP + CoA = succinyl-CoA + ADP + phosphate [RHEA:17661]
  GTP + succinate + CoA = succinyl-CoA + GDP + phosphate [RHEA:22120]

Pathway: tricarboxylic acid cycle (carbohydrate metabolism) in Maribacter spongiicola.
